Folate transport and metabolism - Dictyostelium discoideum (cellular slime mold)
KEGG pathway ddi04981
Organism: Dictyostelium discoideum (cellular slime mold) (Eukaryotes > Protists > Amoebozoa > Dictyostelia)
Genes are placed on KEGG's reference pathway by orthology. The organism may not use every step.
Class: Organismal Systems > Digestive system

## Genes
- abcC8 (DDB_G0284867): ABC transporter [K05665; EC 7.6.2.3]
